Organism: Fusarium subglutinans. Proteins placed by automatic annotation (unreviewed entries).

Other members. Genes: FSUBG_117 (A0A8H5V7Q7)

Pathway: iron-sulfur cluster biosynthesis (cofactor biosynthesis) in Fusarium subglutinans.
